One subsystem of EMBL GEMs Terrimonas ferruginea DSM 30193, a genome-scale metabolic model of Terrimonas ferruginea DSM 30193: 4 reactions and 2 genes.
The model file names no subsystems; reactions are grouped by the subsystem or pathway that their identifiers have in BiGG, VMH, KEGG or MetaCyc, so a group may be only a fragment of its pathway.

1. Acetyl-CoA synthetase, EC 6.2.1.1
   Acetate + ATP + CoA → Acetyl-CoA + AMP + Diphosphate  (cytosol)
   Genes: WP_028788280.1

2. Aldose reductase (acetol)
   Acetol + H+ + NADPH → (S)-Propane-1,2-diol + NADP+  (cytosol)

3. Alcohol dehydrogenase  reverse rxn  acetaldehyde   ethanol, EC 1.1.1.71
   Acetaldehyde + H+ + NADH → Ethanol + NAD+  (cytosol)
   Genes: WP_028788622.1

4. Alcohol dehydrogenase (ethanol), EC 1.1.1.71
   Ethanol + NAD+ ⇌ Acetaldehyde + H+ + NADH  (cytosol)
   Genes: WP_028788622.1

Subsystem: Pyruvate metabolism